# Phenylalanine metabolism - Sphingomonas abietis
KEGG pathway sabi00360
Organism: Sphingomonas abietis (Prokaryotes > Bacteria > Alphaproteobacteria > Sphingomonas)
Derived from the reference map by orthology, which does not show that the pathway is active here.
Class: Metabolism > Amino acid metabolism

[Reactions]
  trans-Cinnamate => cis-3-(3-Carboxyethenyl)-3,5-cyclohexadiene-1,2-diol. trans-Cinnamate + Oxygen + NADH + H+ <=> cis-3-(3-Carboxyethenyl)-3,5-cyclohexadiene-1,2-diol + NAD+ (R06783, EC 1.14.12.19). Catalysed by 3-phenylpropionate/trans-cinnamate dioxygenase ferredoxin reductase component: PBT88_03080, PBT88_17580.
  5-Carboxy-2-pentenoyl-CoA => (3S)-3-Hydroxyadipyl-CoA. 5-Carboxy-2-pentenoyl-CoA + H2O <=> (3S)-3-Hydroxyadipyl-CoA (R06942, EC 4.2.1.17). Catalysed by enoyl-CoA hydratase: PBT88_02190.
  (3S)-3-Hydroxyadipyl-CoA => 3-Oxoadipyl-CoA. (3S)-3-Hydroxyadipyl-CoA + NAD+ <=> 3-Oxoadipyl-CoA + NADH + H+ (R06941, EC 1.1.1.157). Catalysed by 3-hydroxybutyryl-CoA dehydrogenase: PBT88_00570.
  Phenylpropanoate => cis-3-(Carboxy-ethyl)-3,5-cyclo-hexadiene-1,2-diol. Phenylpropanoate + Oxygen + NADH + H+ <=> cis-3-(Carboxy-ethyl)-3,5-cyclo-hexadiene-1,2-diol + NAD+ (R06782, EC 1.14.12.19). Catalysed by 3-phenylpropionate/trans-cinnamate dioxygenase ferredoxin reductase component: PBT88_03080, PBT88_17580.
  Phenylpyruvate <=> L-Phenylalanine. L-Phenylalanine + 2-Oxoglutarate <=> Phenylpyruvate + L-Glutamate (R00694, EC 2.6.1.1, 2.6.1.57, 2.6.1.9). Catalysed by aspartate aminotransferase: PBT88_01050; histidinol-phosphate aminotransferase: hisC (PBT88_00440); aromatic-amino-acid transaminase: PBT88_11160.
  Phenylpyruvate => 2-Hydroxyphenylacetate. Phenylpyruvate + Oxygen <=> 2-Hydroxyphenylacetate + CO2 (R01372, EC 1.13.11.27). Catalysed by 4-hydroxyphenylpyruvate dioxygenase: hppD (PBT88_19215).
  D-Phenylalanine <=> Phenylpyruvate. D-Phenylalanine + 2-Oxoglutarate <=> Phenylpyruvate + D-Glutamate (R01582, EC 2.6.1.21). Catalysed by D-alanine transaminase: PBT88_18630.
  L-Phenylalanine => 2-Phenylacetamide. L-Phenylalanine + Oxygen <=> 2-Phenylacetamide + CO2 (R00698, EC 1.11.1.21). Catalysed by catalase-peroxidase: katG (PBT88_16595).
  Phenethylamine <=> Phenylacetaldehyde. Phenethylamine + Oxygen + H2O <=> Phenylacetaldehyde + Ammonia + Hydrogen peroxide (R02613, EC 1.4.3.4). Catalysed by monoamine oxidase: PBT88_07785.
  L-Phenylalanine => L-Tyrosine. Tetrahydrobiopterin + L-Phenylalanine + Oxygen <=> Dihydrobiopterin + L-Tyrosine + H2O (R01795, EC 1.14.16.1). Catalysed by phenylalanine-4-hydroxylase: phhA (PBT88_11810).
  Phenylethyl alcohol <=> Phenylacetaldehyde. Phenylethyl alcohol + NAD+ <=> Phenylacetaldehyde + NADH + H+ (R02611, EC 1.1.1.90). Catalysed by aryl-alcohol dehydrogenase: PBT88_10995.
